Organism: Linum usitatissimum
Source: PlantRegMap
Method: promoter scan with the factor's binding motif, no further support

Genes with the motif in their promoter (112):
Lus10011758.g Lus10028521.g Lus10008325.g Lus10038740.g Lus10042427.g Lus10019888.g Lus10024650.g Lus10029724.g Lus10005278.g Lus10016030.g Lus10036783.g Lus10041707.g Lus10034520.g Lus10001138.g Lus10041613.g Lus10022363.g Lus10040898.g Lus10041503.g Lus10009360.g Lus10033965.g Lus10013460.g Lus10001474.g Lus10024784.g Lus10036263.g Lus10036544.g
Lus10025375.g Lus10002947.g Lus10002877.g Lus10024139.g Lus10033073.g Lus10031539.g Lus10005655.g Lus10028730.g Lus10009417.g Lus10012968.g Lus10022015.g Lus10026243.g Lus10036285.g Lus10008103.g Lus10014748.g Lus10003884.g Lus10041441.g Lus10009122.g Lus10006982.g Lus10024107.g Lus10031751.g Lus10021625.g Lus10016234.g Lus10005938.g Lus10012815.g
Lus10040733.g Lus10002887.g Lus10036664.g Lus10023902.g Lus10012590.g Lus10040358.g Lus10001300.g Lus10019923.g Lus10023679.g Lus10014030.g Lus10008728.g Lus10021600.g Lus10002766.g Lus10036784.g Lus10002946.g Lus10030196.g Lus10005662.g Lus10002202.g Lus10026493.g Lus10034945.g Lus10003715.g Lus10015139.g Lus10003314.g Lus10024522.g Lus10003469.g
Lus10036602.g Lus10015998.g Lus10036226.g Lus10026305.g Lus10000041.g Lus10040725.g Lus10030749.g Lus10007092.g Lus10041937.g Lus10022154.g Lus10012705.g Lus10021127.g Lus10001083.g Lus10013140.g Lus10042355.g Lus10041384.g Lus10029147.g Lus10035819.g Lus10020466.g Lus10006834.g Lus10030192.g Lus10012934.g Lus10034180.g Lus10011438.g Lus10016460.g
Lus10011647.g Lus10013018.g Lus10042584.g Lus10009528.g Lus10007692.g Lus10012668.g Lus10033904.g Lus10002369.g Lus10017129.g Lus10010750.g Lus10009959.g Lus10007090.g

Regulon: Lus10024871.g targets
